A KEGG organism pathway
Organism: Agromyces aureus (Prokaryotes > Bacteria > Actinomycetota > Agromyces)
Genes are placed on KEGG's reference pathway by orthology. The organism may not use every step.

Genes:
* ATC03_01995: tRNA-Met [K14230]
* ATC03_02390: tRNA-Met [K14230]
* ATC03_07535: tRNA-Met [K14230]
* ATC03_07560: tRNA-Met [K14230]
* ATC03_11155: tRNA-Met [K14230]
* dnaK (ATC03_18920): molecular chaperone DnaK [K04043]
* groEL (ATC03_06300): molecular chaperone GroEL [K04077; EC 5.6.1.7]

This pathway is Integrated stress response (ISR) signaling pathway - Agromyces aureus.
KEGG pathway agy04156
Class: Cellular Processes > Cell growth and death
